guanosine nucleotides degradation I

Organism: Arabidopsis lyrata
Source: AlyrataCyc enzyme list, placed on PMN pathways by enzyme name (computationally predicted pathway/genome database)

Reaction steps:
1. GMP + H2O => guanosine + phosphate (EC 3.1.3.5; RXN-7609)
   no enzyme is linked to this step in the database
2. H+ + H2O + guanosine => ammonium + xanthosine (EC 3.5.4.15; GUANOSINE-DEAMINASE-RXN)
   no enzyme is linked to this step in the database
3. xanthosine + H2O => D-ribofuranose + xanthine (EC 3.2.2.1; RXN0-363)
   no enzyme is linked to this step in the database
4. xanthine + NAD+ + H2O <=> urate + NADH + H+ (EC 1.17.1.4; RXN0-901)
   enzyme: xanthine:NAD+ oxidoreductase, encoded by AL7G13020, AL6G50970, AL7G13260, AL7G16310

Genes (4): AL7G13020, AL6G50970, AL7G13260, AL7G16310

Identifier: PWY-6607
Pathway class: Guanosine Nucleotide Degradation
Part of: superpathway of guanosine nucleotides degradation (plants)
Evidence in the reference record: computational

Summary (from the reference record of this pathway):
General Background The distinction between nucleoside degradation and salvage is not always straight forward. A general rule is that degradation pathways start with the nucleotide forms and convert them to simpler forms, eventually leading to complete mineralization, while salvage pathways start with either the nucleoside or the free base form, and convert those to the nucleotide forms. Nucleotide recycling is achieved by a combination of both types - a nucleotide is partially degraded via a degradation pathway, but the products are shuttled into a salvage pathway rather then towrds complete mineralization. About This Pathway In most plants, purine nucleotides are completely degraded to CO2 and ammonia via the ureides S-allantoin and allantoate. This degradation proceeds via the intermediates xanthine and urate. The initial step of GMP degradation in this pathway is the conversion of GMP to guanosine, which is degraded to xanthine via xanthosine. A different route from guanosine to xanthine is described in pathway guanosine nucleotides degradation II. Studies in tea leaves and cultured Catharanthus roseus cells showed that guanosine deaminase activity was much higher than that of guanine deaminase, indicating that degradation of GMP via the pathway depicted here is likely to be the major route in this plant. However, the guanosine deaminase enzymatic activity has not been reported from other sources. Regardless of the exact steps leading to its formation, xanthine is converted to urate by xanthine dehydrogenase [PMID 14726515], and the latter is converted to S-allantoin as described in urate degradation to allantoin.
